Coenzyme A biosynthesis in Croceibacter atlanticus HTCC2559

Class: Cofactor biosynthesis. Proteins placed by automatic annotation (unreviewed entries).

Sub-pathway: CoA from (R)-pantothenate
Step 1 of 5: pantothenate kinase (EC 2.7.1.33). Genes: coaX (CA2559_04225, A3U6R7)
  (R)-pantothenate + ATP = (R)-4'-phosphopantothenate + ADP + H(+) [RHEA:16373]
Step 3 of 5: phosphopantothenoylcysteine decarboxylase (EC 4.1.1.36); phosphopantothenate--cysteine ligase (CTP) (EC 6.3.2.5). Genes: coaBC (CA2559_09453, A3U8W3)
  N-[(R)-4-phosphopantothenoyl]-L-cysteine + H(+) = (R)-4'-phosphopantetheine + CO2 [RHEA:16793]
  (R)-4'-phosphopantothenate + L-cysteine + CTP = N-[(R)-4-phosphopantothenoyl]-L-cysteine + CMP + diphosphate + H(+) [RHEA:19397]
Step 4 of 5: pantetheine-phosphate adenylyltransferase (EC 2.7.7.3). Genes: coaD (CA2559_07991, A3UBF6)
  (R)-4'-phosphopantetheine + ATP + H(+) = 3'-dephospho-CoA + diphosphate [RHEA:19801]
Step 5 of 5: dephospho-CoA kinase (EC 2.7.1.24). Genes: coaE (CA2559_09488, A3U8X0)
  3'-dephospho-CoA + ATP = ADP + CoA + H(+) [RHEA:18245]
